Pathway: Lipoic acid metabolism - Globicephala melas (long-finned pilot whale)
KEGG pathway gmf00785
Organism: Globicephala melas (long-finned pilot whale) (Eukaryotes > Animals > Mammals > Artiodactyla)
Projected from a reference pathway through KEGG orthologs, so not all of it need apply to this organism.
Class: Metabolism > Metabolism of cofactors and vitamins

Pyruvate oxidation, pyruvate => acetyl-CoA (module M00307, complete in this genome)
Step 1: Pyruvate + Thiamin diphosphate => 2-(alpha-Hydroxyethyl)thiamine diphosphate. Pyruvate + Thiamin diphosphate <=> 2-(alpha-Hydroxyethyl)thiamine diphosphate + CO2 (R00014, EC 1.2.4.1). Catalysed by pyruvate dehydrogenase E1 component subunit alpha: PDHA1 (115845670), PDHA2 (115858174); pyruvate dehydrogenase E1 component subunit beta: PDHB (115859028).
Step 2: 2-(alpha-Hydroxyethyl)thiamine diphosphate + Enzyme N6-(lipoyl)lysine <=> [Dihydrolipoyllysine-residue acetyltransferase] S-acetyldihydrolipoyllysine + Thiamin diphosphate (R03270, EC 1.2.4.1). Catalysed by pyruvate dehydrogenase E1 component subunit alpha: PDHA1, PDHA2; pyruvate dehydrogenase E1 component subunit beta: PDHB.
Step 3: [Dihydrolipoyllysine-residue acetyltransferase] S-acetyldihydrolipoyllysine => Acetyl-CoA + Enzyme N6-(dihydrolipoyl)lysine. Acetyl-CoA + Enzyme N6-(dihydrolipoyl)lysine <=> CoA + [Dihydrolipoyllysine-residue acetyltransferase] S-acetyldihydrolipoyllysine (R02569, EC 2.3.1.12). Catalysed by pyruvate dehydrogenase E2 component (dihydrolipoyllysine-residue acetyltransferase): DLAT (115842213).
* Alternative to steps 1-3: Pyruvate => Acetyl-CoA. Pyruvate + CoA + NAD+ <=> Acetyl-CoA + CO2 + NADH + H+ (R00209, EC 1.2.1.104). Catalysed by pyruvate dehydrogenase E1 component subunit alpha: PDHA1, PDHA2; pyruvate dehydrogenase E1 component subunit beta: PDHB; dihydrolipoyl dehydrogenase: DLD (115860889); pyruvate dehydrogenase E2 component (dihydrolipoyllysine-residue acetyltransferase): DLAT.
Step 4: Enzyme N6-(dihydrolipoyl)lysine <=> Enzyme N6-(lipoyl)lysine. Enzyme N6-(dihydrolipoyl)lysine + NAD+ <=> Enzyme N6-(lipoyl)lysine + NADH + H+ (R07618, EC 1.8.1.4). Catalysed by dihydrolipoyl dehydrogenase: DLD.

Glycine cleavage system (module M00621, complete in this genome)
Step 1: Glycine + Lipoylprotein <=> [Protein]-S8-aminomethyldihydrolipoyllysine + CO2 (R03425, EC 1.4.4.2). Catalysed by glycine cleavage system P protein (glycine dehydrogenase): GLDC (115863883).
Step 2: [Protein]-S8-aminomethyldihydrolipoyllysine + Tetrahydrofolate <=> Dihydrolipoylprotein + 5,10-Methylenetetrahydrofolate + Ammonia (R04125, EC 2.1.2.10). Catalysed by glycine cleavage system T protein (aminomethyltransferase): AMT (115858854).
Step 3: Dihydrolipoylprotein <=> Lipoylprotein. Dihydrolipoylprotein + NAD+ <=> Lipoylprotein + NADH + H+ (R03815, EC 1.8.1.4). Catalysed by dihydrolipoyl dehydrogenase: DLD.
Step 4: From the substrate of step 2: Glycine + Tetrahydrofolate => Ammonia + 5,10-Methylenetetrahydrofolate. Glycine + Tetrahydrofolate + NAD+ <=> 5,10-Methylenetetrahydrofolate + Ammonia + CO2 + NADH + H+ (R01221, EC 1.4.1.27). Catalysed by glycine cleavage system P protein (glycine dehydrogenase): GLDC; dihydrolipoyl dehydrogenase: DLD; glycine cleavage system T protein (aminomethyltransferase): AMT.

Lipoic acid biosynthesis, animals and bacteria, octanoyl-ACP => dihydrolipoyl-H => dihydrolipoyl-E2 (module M00883, complete in this genome)
Step 1: Octanoyl-[acp] => [Glycine cleavage system H]-N6-octanoyl-L-lysine. Octanoyl-[acp] + Glycine cleavage system H <=> [Glycine cleavage system H]-N6-octanoyl-L-lysine + Acyl-carrier protein (R12428, EC 2.3.1.181). Catalysed by lipoyl(octanoyl) transferase 2: LIPT2 (115841794).
Step 2: [Glycine cleavage system H]-N6-octanoyl-L-lysine => Dihydrolipoylprotein. [Glycine cleavage system H]-N6-octanoyl-L-lysine + [Fe-S] cluster scaffold protein carrying a [4Fe-4S]2+ cluster + 2 S-Adenosyl-L-methionine + 2 Reduced [2Fe-2S] ferredoxin + 8 H+ <=> Dihydrolipoylprotein + [Fe-S] cluster scaffold protein + 2 Hydrogen sulfide + 4 Fe2+ + 2 L-Methionine + 2 5'-Deoxyadenosine + 2 Oxidized [2Fe-2S] ferredoxin (R12424, EC 2.8.1.8). Catalysed by lipoyl synthase: LIAS (115865954).
Step 3: Dihydrolipoylprotein => Enzyme N6-(dihydrolipoyl)lysine. Dihydrolipoylprotein + Lipoyl-carrier protein E2 <=> Glycine cleavage system H + Enzyme N6-(dihydrolipoyl)lysine (R12432, EC 2.3.1.204). Catalysed by lipoyltransferase 1: LIPT1 (115843120).

Lipoic acid biosynthesis, plants and bacteria, octanoyl-ACP => dihydrolipoyl-E2/H (module M00881, partly present)
Step 1: Octanoyl-[acp] => [Lipoyl-carrier protein E2]-N6-octanoyl-L-lysine. Octanoyl-[acp] + Lipoyl-carrier protein E2 <=> [Lipoyl-carrier protein E2]-N6-octanoyl-L-lysine + Acyl-carrier protein (R12427, EC 2.3.1.181). Catalysed by lipoyltransferase 1: LIPT1.
Step 2: [Lipoyl-carrier protein E2]-N6-octanoyl-L-lysine => Enzyme N6-(dihydrolipoyl)lysine. [Lipoyl-carrier protein E2]-N6-octanoyl-L-lysine + [Fe-S] cluster scaffold protein carrying a [4Fe-4S]2+ cluster + 2 S-Adenosyl-L-methionine + 2 Reduced [2Fe-2S] ferredoxin + 8 H+ <=> Enzyme N6-(dihydrolipoyl)lysine + [Fe-S] cluster scaffold protein + 2 Hydrogen sulfide + 4 Fe2+ + 2 L-Methionine + 2 5'-Deoxyadenosine + 2 Oxidized [2Fe-2S] ferredoxin (R12423, EC 2.8.1.8). Catalysed by lipoyl synthase: LIAS.
Step 3: From the substrate of step 1: Octanoyl-[acp] => [Glycine cleavage system H]-N6-octanoyl-L-lysine. Reaction R12428 (LIPT2), as in step 1 of module M00883.
Step 4: [Glycine cleavage system H]-N6-octanoyl-L-lysine => Dihydrolipoylprotein. Reaction R12424 (LIAS), as in step 2 of module M00883.

Further reactions
* Links Enzyme N6-(dihydrolipoyl)lysine + 2-Methylpropanoyl-CoA and [Dihydrolipoyllysine-residue (2-methylpropanoyl)transferase] S-(2-methylpropanoyl)dihydrolipoyllysine. 2-Methylpropanoyl-CoA + Enzyme N6-(dihydrolipoyl)lysine <=> CoA + [Dihydrolipoyllysine-residue (2-methylpropanoyl)transferase] S-(2-methylpropanoyl)dihydrolipoyllysine (R02662, EC 2.3.1.168). Catalysed by 2-oxoisovalerate dehydrogenase E2 component (dihydrolipoyl transacylase): DBT (115859637).
* Links Enzyme N6-(dihydrolipoyl)lysine + (S)-2-Methylbutanoyl-CoA and [Dihydrolipoyllysine-residue (2-methylpropanoyl)transferase] S-(2-methylbutanoyl)dihydrolipoyllysine. (S)-2-Methylbutanoyl-CoA + Enzyme N6-(dihydrolipoyl)lysine <=> CoA + [Dihydrolipoyllysine-residue (2-methylpropanoyl)transferase] S-(2-methylbutanoyl)dihydrolipoyllysine (R03174, EC 2.3.1.168). Catalysed by 2-oxoisovalerate dehydrogenase E2 component (dihydrolipoyl transacylase): DBT.
* Links Enzyme N6-(dihydrolipoyl)lysine + 3-Methylbutanoyl-CoA and [Dihydrolipoyllysine-residue (2-methylpropanoyl)transferase] S-(3-methylbutanoyl)dihydrolipoyllysine. 3-Methylbutanoyl-CoA + Enzyme N6-(dihydrolipoyl)lysine <=> CoA + [Dihydrolipoyllysine-residue (2-methylpropanoyl)transferase] S-(3-methylbutanoyl)dihydrolipoyllysine (R04097, EC 2.3.1.168). Catalysed by 2-oxoisovalerate dehydrogenase E2 component (dihydrolipoyl transacylase): DBT.
* 2-Oxoglutarate + Thiamin diphosphate => 3-Carboxy-1-hydroxypropyl-ThPP. 2-Oxoglutarate + Thiamin diphosphate <=> 3-Carboxy-1-hydroxypropyl-ThPP + CO2 (R00621, EC 1.2.4.2). Catalysed by 2-oxoglutarate dehydrogenase E1 component: OGDHL (115847616), OGDH (115860945).
* 3-Carboxy-1-hydroxypropyl-ThPP + Enzyme N6-(lipoyl)lysine <=> [Dihydrolipoyllysine-residue succinyltransferase] S-succinyldihydrolipoyllysine + Thiamin diphosphate (R03316, EC 1.2.4.2). Catalysed by 2-oxoglutarate dehydrogenase E1 component: OGDHL, OGDH.
* Links Thiamin diphosphate + 3-Methyl-2-oxobutanoic acid and 2-Methyl-1-hydroxypropyl-ThPP. 3-Methyl-2-oxobutanoic acid + Thiamin diphosphate <=> 2-Methyl-1-hydroxypropyl-ThPP + CO2 (R07599, EC 1.2.4.4). Catalysed by 2-oxoisovalerate dehydrogenase E1 component subunit alpha: BCKDHA (115862396); 2-oxoisovalerate dehydrogenase E1 component subunit beta: BCKDHB (115854793).
* Links 2-Methyl-1-hydroxypropyl-ThPP + Enzyme N6-(lipoyl)lysine and Thiamin diphosphate + [Dihydrolipoyllysine-residue (2-methylpropanoyl)transferase] S-(2-methylpropanoyl)dihydrolipoyllysine. 2-Methyl-1-hydroxypropyl-ThPP + Enzyme N6-(lipoyl)lysine <=> [Dihydrolipoyllysine-residue (2-methylpropanoyl)transferase] S-(2-methylpropanoyl)dihydrolipoyllysine + Thiamin diphosphate (R07600, EC 1.2.4.4). Catalysed by 2-oxoisovalerate dehydrogenase E1 component subunit alpha: BCKDHA; 2-oxoisovalerate dehydrogenase E1 component subunit beta: BCKDHB.
* Links Thiamin diphosphate + 4-Methyl-2-oxopentanoate and 3-Methyl-1-hydroxybutyl-ThPP. 4-Methyl-2-oxopentanoate + Thiamin diphosphate <=> 3-Methyl-1-hydroxybutyl-ThPP + CO2 (R07601, EC 1.2.4.4). Catalysed by 2-oxoisovalerate dehydrogenase E1 component subunit alpha: BCKDHA; 2-oxoisovalerate dehydrogenase E1 component subunit beta: BCKDHB.
* Links 3-Methyl-1-hydroxybutyl-ThPP + Enzyme N6-(lipoyl)lysine and Thiamin diphosphate + [Dihydrolipoyllysine-residue (2-methylpropanoyl)transferase] S-(3-methylbutanoyl)dihydrolipoyllysine. 3-Methyl-1-hydroxybutyl-ThPP + Enzyme N6-(lipoyl)lysine <=> [Dihydrolipoyllysine-residue (2-methylpropanoyl)transferase] S-(3-methylbutanoyl)dihydrolipoyllysine + Thiamin diphosphate (R07602, EC 1.2.4.4). Catalysed by 2-oxoisovalerate dehydrogenase E1 component subunit alpha: BCKDHA; 2-oxoisovalerate dehydrogenase E1 component subunit beta: BCKDHB.
* Links Thiamin diphosphate + (S)-3-Methyl-2-oxopentanoic acid and 2-Methyl-1-hydroxybutyl-ThPP. (S)-3-Methyl-2-oxopentanoic acid + Thiamin diphosphate <=> 2-Methyl-1-hydroxybutyl-ThPP + CO2 (R07603, EC 1.2.4.4). Catalysed by 2-oxoisovalerate dehydrogenase E1 component subunit alpha: BCKDHA; 2-oxoisovalerate dehydrogenase E1 component subunit beta: BCKDHB.
* Links 2-Methyl-1-hydroxybutyl-ThPP + Enzyme N6-(lipoyl)lysine and Thiamin diphosphate + [Dihydrolipoyllysine-residue (2-methylpropanoyl)transferase] S-(2-methylbutanoyl)dihydrolipoyllysine. 2-Methyl-1-hydroxybutyl-ThPP + Enzyme N6-(lipoyl)lysine <=> [Dihydrolipoyllysine-residue (2-methylpropanoyl)transferase] S-(2-methylbutanoyl)dihydrolipoyllysine + Thiamin diphosphate (R07604, EC 1.2.4.4). Catalysed by 2-oxoisovalerate dehydrogenase E1 component subunit alpha: BCKDHA; 2-oxoisovalerate dehydrogenase E1 component subunit beta: BCKDHB.
* Thiamin diphosphate + 2-Oxoadipate => 4-Carboxy-1-hydroxybutyryl-ThPP. 2-Oxoadipate + Thiamin diphosphate <=> 4-Carboxy-1-hydroxybutyryl-ThPP + CO2 (R13166, EC 1.2.4.-). Catalysed by 2-oxoadipate dehydrogenase E1 component: DHTKD1 (115842237).
* 4-Carboxy-1-hydroxybutyryl-ThPP + Enzyme N6-(lipoyl)lysine <=> [Dihydrolipoyllysine-residue succinyltransferase] S-glutaryldihydrolipoyllysine + Thiamin diphosphate (R13167, EC 1.2.4.-). Catalysed by 2-oxoadipate dehydrogenase E1 component: DHTKD1.
* [Dihydrolipoyllysine-residue succinyltransferase] S-glutaryldihydrolipoyllysine => Enzyme N6-(dihydrolipoyl)lysine + Glutaryl-CoA. Glutaryl-CoA + Enzyme N6-(dihydrolipoyl)lysine <=> CoA + [Dihydrolipoyllysine-residue succinyltransferase] S-glutaryldihydrolipoyllysine (R02571, EC 2.3.1.61). Catalysed by 2-oxoglutarate dehydrogenase E2 component (dihydrolipoamide succinyltransferase): DLST (115839711).
* [Dihydrolipoyllysine-residue succinyltransferase] S-succinyldihydrolipoyllysine => Succinyl-CoA + Enzyme N6-(dihydrolipoyl)lysine. Succinyl-CoA + Enzyme N6-(dihydrolipoyl)lysine <=> CoA + [Dihydrolipoyllysine-residue succinyltransferase] S-succinyldihydrolipoyllysine (R02570, EC 2.3.1.61). Catalysed by 2-oxoglutarate dehydrogenase E2 component (dihydrolipoamide succinyltransferase): DLST.
* Lipoyl-AMP => Enzyme N6-(lipoyl)lysine. Lipoyl-AMP + Lipoyl-carrier protein E2 <=> Enzyme N6-(lipoyl)lysine + AMP (R12450). Catalysed by lipoyltransferase 1: LIPT1.

Modules complete in this genome
* Glycine cleavage system (M00621)
* Pyruvate oxidation, pyruvate => acetyl-CoA (M00307)
* Lipoic acid biosynthesis, eukaryotes, octanoyl-ACP => dihydrolipoyl-H (M00882)
* Lipoic acid biosynthesis, animals and bacteria, octanoyl-ACP => dihydrolipoyl-H => dihydrolipoyl-E2 (M00883)
